MapMan bin: Photosynthesis > photophosphorylation > photosystem II > PS-II complex
Species: Panicum hallii
Database: MapMan bin assignment (PLAZA 5.0)
Identifier: 1.1.1.2
Parent bin: Photosynthesis > photophosphorylation > photosystem II
Child terms with annotated genes: Photosynthesis > photophosphorylation > photosystem II > PS-II complex > reaction center complex (7); Photosynthesis > photophosphorylation > photosystem II > PS-II complex > component PsbTn (1); Photosynthesis > photophosphorylation > photosystem II > PS-II complex > component PsbW (2); Photosynthesis > photophosphorylation > photosystem II > PS-II complex > component PsbX (2); Photosynthesis > photophosphorylation > photosystem II > PS-II complex > component PsbY (1); Photosynthesis > photophosphorylation > photosystem II > PS-II complex > oxygen-evolving center (OEC) extrinsic components (3); Photosynthesis > photophosphorylation > photosystem II > PS-II complex > component PsbH (1); Photosynthesis > photophosphorylation > photosystem II > PS-II complex > component PsbJ (1); Photosynthesis > photophosphorylation > photosystem II > PS-II complex > component PsbK (1); Photosynthesis > photophosphorylation > photosystem II > PS-II complex > component PsbL (1); Photosynthesis > photophosphorylation > photosystem II > PS-II complex > component PsbM (2); Photosynthesis > photophosphorylation > photosystem II > PS-II complex > component PsbR (2)

Photosynthesis > photophosphorylation > photosystem II > PS-II complex > reaction center complex (7):
Pahal.8G180400, Pahal.9G307300, Pahal.8G180500, Pahal.9G443150, Pahal.9G306800, Pahal.4G159450, Pahal.9G306900

Photosynthesis > photophosphorylation > photosystem II > PS-II complex > component PsbTn (1):
- Pahal.1G283300

Photosynthesis > photophosphorylation > photosystem II > PS-II complex > component PsbW (2):
Pahal.5G139000, Pahal.3G216200

Photosynthesis > photophosphorylation > photosystem II > PS-II complex > component PsbX (2):
Pahal.2G482000 Pahal.9G470901

Photosynthesis > photophosphorylation > photosystem II > PS-II complex > component PsbY (1):
- Pahal.6G018000

Photosynthesis > photophosphorylation > photosystem II > PS-II complex > oxygen-evolving center (OEC) extrinsic components (3):
Pahal.2G399800, Pahal.4G074700, Pahal.5G097100

Photosynthesis > photophosphorylation > photosystem II > PS-II complex > component PsbH (1):
Pahal.2G140100

Photosynthesis > photophosphorylation > photosystem II > PS-II complex > component PsbJ (1):
Pahal.8G180200

Photosynthesis > photophosphorylation > photosystem II > PS-II complex > component PsbK (1):
- Pahal.4G159400

Photosynthesis > photophosphorylation > photosystem II > PS-II complex > component PsbL (1):
- Pahal.8G180300

Photosynthesis > photophosphorylation > photosystem II > PS-II complex > component PsbM (2):
- Pahal.3G365400
- Pahal.9G307200

Photosynthesis > photophosphorylation > photosystem II > PS-II complex > component PsbR (2):
Pahal.2G024400, Pahal.6G063600
